MapMan bin: Phytohormone action > brassinosteroid > perception and signal transduction > receptor complex > co-receptor protein kinase (BAK/SERK)
Species: Anthoceros agrestis
Database: MapMan bin assignment (PLAZA 5.0)
Identifier: 11.3.2.1.2
Parent bin: Phytohormone action > brassinosteroid > perception and signal transduction > receptor complex

Genes assigned to this bin (2):
- AagrBONN_evm.TU.Sc2ySwM_362.1631
- AagrBONN_evm.TU.Sc2ySwM_344.5585
